Asparagine biosynthesis in Athalassotoga saccharophila NAS-01

Genome GCF_009936215.1 (Thermotogota); 1 of 2 orthologous groups present.

- AsnB, Asparagine synthetase B (glutamine-hydrolyzing) (COG0367; EC 6.3.5.4): ATHSA_RS04555 (WP_161847961.1, 623 aa)
  L-aspartate + L-glutamine + ATP + H2O = L-asparagine + L-glutamate + AMP + diphosphate + H(+)
Not found in this genome: AsnA (COG2502)
